Alpha-ribazole biosynthesis in Vibrio gazogenes DSM 21264 = NBRC 103151

Class: Nucleoside biosynthesis. Proteins placed by automatic annotation (unreviewed entries).

Sub-pathway: alpha-ribazole from 5,6-dimethylbenzimidazole
Step 1 of 2: nicotinate-nucleotide--dimethylbenzimidazole phosphoribosyltransferase (EC 2.4.2.21). Genes: cobT (SAMN02745781_01908, A0A1M5AJ34)
  5,6-dimethylbenzimidazole + nicotinate beta-D-ribonucleotide = alpha-ribazole 5'-phosphate + nicotinate + H(+) [RHEA:11196]
